Cell cycle organisation > mitosis and meiosis > sister chromatid separation > cohesin dissociation > separase (ESP1)
Utricularia gibba, MapMan bin assignment (PLAZA 5.0)

Identifier: 13.3.4.4.3
Parent bin: Cell cycle organisation > mitosis and meiosis > sister chromatid separation > cohesin dissociation

Genes assigned to this bin (2):
- unitig_26.g9017
- unitig_26.g9018
